Nitrogen metabolism in Eremothecium sinecaudum
Subsystem of ecModel_batch_improved (Yeast-Species-GEMs, ec_Eremothecium_sinecaudum_GEM), a genome-scale metabolic model of Eremothecium sinecaudum. It holds 3 reactions and 3 genes.

1. glutamate synthase (NADH2) (r_0472), EC 1.4.1.14
   2-oxoglutarate + H+ + L-glutamine + NADH => 2 L-glutamate + NAD  (cytoplasm)
   Genes: A0A109UYQ4_9SACH

2. glutamate dehydrogenase (NAD) (No1) (r_0470No1)
   H2O + L-glutamate + NAD + 1.1574e-05 prot_A0A0X8HVJ3 => 2-oxoglutarate + ammonium + H+ + NADH  (cytoplasm)
   Genes: A0A0X8HVJ3_9SACH

3. glutamine synthetase (No1) (r_0476No1)
   ammonium + ATP + L-glutamate + 3.9124e-05 prot_A0A0X8HWV9 => ADP + H+ + L-glutamine + phosphate  (cytoplasm)
   Genes: A0A0X8HWV9_9SACH